Aromatic Acid Breakdown in Pararhizobium polonicum F5 1
Subsystem of EMBL GEMs Pararhizobium polonicum F5 1, a genome-scale metabolic model of Pararhizobium polonicum F5 1. It holds 3 reactions and 7 genes.
The model file names no subsystems; reactions are grouped by the subsystem or pathway that their identifiers have in BiGG, VMH, KEGG or MetaCyc, so a group may be only a fragment of its pathway.

1. HPA permease (3HOXPACt2pp)
   H+ [periplasm] + 3 Hydroxyphenylacetic acid [periplasm] -> H+ [cytosol] + 3 Hydroxyphenylacetic acid [cytosol]
   Genes: WP_068952374.1 or WP_068957562.1 or WP_068958903.1

2. HPA monooxygenase (3HPAOX), EC 1.14.14.9
   H+ + Nicotinamide adenine dinucleotide - reduced + O2 + 3 Hydroxyphenylacetic acid -> H2O + Nicotinamide adenine dinucleotide + 3-4-Dihydroxyphenylacetate  (cytosol)
   Genes: WP_068953872.1 and WP_099050954.1

3. Phenylacetic acid transport via outer membrane porin (PACt1)
   Phenylacetic acid [extracellular space] <-> Phenylacetic acid [periplasm]
   Genes: WP_068955400.1 or WP_068956449.1

Genes: WP_068952374.1, WP_068957562.1, WP_068958903.1, WP_068953872.1, WP_099050954.1, WP_068955400.1, WP_068956449.1